# Nicotinate and nicotinamide metabolism - Nocardioides renjunii
KEGG pathway nrn00760
Organism: Nocardioides renjunii (Prokaryotes > Bacteria > Actinomycetota > Nocardioides)
Projected from a reference pathway through KEGG orthologs, so not all of it need apply to this organism.
Only part of this genome's gene assignments is listed here.
Class: Metabolism > Metabolism of cofactors and vitamins

NAD biosynthesis, aspartate => quinolinate => NAD (module M00115, partly present):
Step 1: L-Aspartate => Iminoaspartate. Reaction R00481 or R07410 or R07407.
Step 2: Iminoaspartate => Quinolinate. Quinolinate + 2 H2O + Orthophosphate <=> Iminoaspartate + Glycerone phosphate (R04292, EC 2.5.1.72). Catalysed by quinolinate synthase: nadA (SHK17_13560).
Step 3: Quinolinate => Nicotinate D-ribonucleotide. Nicotinate D-ribonucleotide + Diphosphate + CO2 <=> Quinolinate + 5-Phospho-alpha-D-ribose 1-diphosphate (R03348, EC 2.4.2.19). Catalysed by nicotinate-nucleotide pyrophosphorylase (carboxylating): nadC (SHK17_02470).
Step 4: Nicotinate D-ribonucleotide <=> Deamino-NAD+. ATP + Nicotinate D-ribonucleotide <=> Diphosphate + Deamino-NAD+ (R03005, EC 2.7.7.18). Catalysed by nicotinate-nucleotide adenylyltransferase: nadD (SHK17_07025).
Step 5: Deamino-NAD+ => NAD+. Reaction R00189 or R00257.

Further reactions:
- Nicotinate D-ribonucleoside <=> Nicotinate. Nicotinate D-ribonucleoside + Orthophosphate <=> Nicotinate + alpha-D-Ribose 1-phosphate + H+ (R02295, EC 2.4.2.1). Catalysed by purine-nucleoside phosphorylase: deoD (SHK17_05895).
- Deamino-NAD+ => Nicotinate D-ribonucleotide. Deamino-NAD+ + H2O <=> AMP + Nicotinate D-ribonucleotide (R03004, EC 3.6.1.22). Catalysed by NAD+ diphosphatase: nudC (SHK17_05900).
- NAD+ => Nicotinamide D-ribonucleotide. NAD+ + H2O <=> AMP + Nicotinamide D-ribonucleotide (R00103, EC 3.6.1.22). Catalysed by NAD+ diphosphatase: nudC.
- Nicotinamide D-ribonucleotide <=> NAD+. ATP + Nicotinamide D-ribonucleotide <=> Diphosphate + NAD+ (R00137, EC 2.7.7.18). Catalysed by nicotinate-nucleotide adenylyltransferase: nadD.
- NAD+ <=> NADP+. NADPH + NAD+ + H+ <=> NADP+ + NADH + H+ (R13176, EC 7.1.1.1). Catalysed by proton-translocating NAD(P)+ transhydrogenase subunit beta: pntB (SHK17_00905).
- Nicotinamide-beta-riboside <=> Nicotinamide. Nicotinamide-beta-riboside + Orthophosphate <=> Nicotinamide + alpha-D-Ribose 1-phosphate (R02294, EC 2.4.2.1). Catalysed by purine-nucleoside phosphorylase: deoD.
